EMBL GEMs Cylindrospermopsis raciborskii CS 505 CS505: Cell Envelope Biosynthesis
Organism: Cylindrospermopsis raciborskii CS 505 CS505
102 reactions and 37 genes.
The model file names no subsystems; reactions are grouped by the subsystem or pathway that their identifiers have in BiGG, VMH, KEGG or MetaCyc, so a group may be only a fragment of its pathway.

1. 3-oxoacyl-[acyl-carrier-protein] reductase (n-C4:0) (3OAR40), EC 1.1.1.100
   Acetoacetyl-ACP + H+ + NADPH ⇌ (3R)-3-Hydroxyacyl-[acyl-carrier protein] + NADP+  (cytosol)
   Genes: WP_006276487.1 or WP_006276866.1 or WP_006278496.1 or WP_006278820.1

2. 3-hydroxyacyl-[acyl-carrier-protein] dehydratase (n-C4:0) (3HAD40), EC 4.2.1.58
   (3R)-3-Hydroxyacyl-[acyl-carrier protein] → But-2-enoyl-[acyl-carrier protein] + H2O  (cytosol)
   Genes: WP_006276944.1

3. Enoyl-[acyl-carrier-protein] reductase (NADPH) (n-C4:0) (EAR40y), EC 2.3.1.86
   But-2-enoyl-[acyl-carrier protein] + H+ + NADPH → Butyryl-ACP (n-C4:0ACP) + NADP+  (cytosol)
   Genes: WP_006276413.1

4. 3-oxoacyl-[acyl-carrier-protein] synthase (n-C6:0) (3OAS60), EC 2.3.1.86
   Butyryl-ACP (n-C4:0ACP) + H+ + Malonyl-[acyl-carrier protein] → 3-Oxohexanoyl-[acyl-carrier protein] + Acyl carrier protein + CO2  (cytosol)
   Genes: WP_006278217.1 or WP_006278282.1

5. 3-oxoacyl-[acyl-carrier-protein] reductase (n-C6:0) (3OAR60), EC 2.3.1.86
   3-Oxohexanoyl-[acyl-carrier protein] + H+ + NADPH ⇌ (R)-3-Hydroxyhexanoyl-[acyl-carrier protein] + NADP+  (cytosol)
   Genes: WP_006276487.1 or WP_006276866.1 or WP_006278496.1 or WP_006278820.1

6. 3-hydroxyacyl-[acyl-carrier-protein] dehydratase (n-C6:0) (3HAD60), EC 4.2.1.59
   (R)-3-Hydroxyhexanoyl-[acyl-carrier protein] → H2O + Trans-Hex-2-enoyl-[acyl-carrier protein]  (cytosol)
   Genes: WP_006276944.1

7. Enoyl-[acyl-carrier-protein] reductase (NADPH) (n-C6:0) (EAR60y), EC 2.3.1.86
   H+ + NADPH + Trans-Hex-2-enoyl-[acyl-carrier protein] → Hexanoyl-ACP (n-C6:0ACP) + NADP+  (cytosol)
   Genes: WP_006276413.1

8. 3-oxoacyl-[acyl-carrier-protein] synthase (n-C8:0) (3OAS80), EC 2.3.1.86
   H+ + Hexanoyl-ACP (n-C6:0ACP) + Malonyl-[acyl-carrier protein] → 3-Oxooctanoyl-[acyl-carrier protein] + Acyl carrier protein + CO2  (cytosol)
   Genes: WP_006278217.1 or WP_006278282.1

9. 3-oxoacyl-[acyl-carrier-protein] reductase (n-C8:0) (3OAR80), EC 2.3.1.86
   3-Oxooctanoyl-[acyl-carrier protein] + H+ + NADPH ⇌ (R)-3-Hydroxyoctanoyl-[acyl-carrier protein] + NADP+  (cytosol)
   Genes: WP_006276487.1 or WP_006276866.1 or WP_006278496.1 or WP_006278820.1

10. 3-hydroxyacyl-[acyl-carrier-protein] dehydratase (n-C8:0) (3HAD80), EC 4.2.1.59
   (R)-3-Hydroxyoctanoyl-[acyl-carrier protein] → H2O + Trans-Oct-2-enoyl-[acyl-carrier protein]  (cytosol)
   Genes: WP_006276944.1

11. Enoyl-[acyl-carrier-protein] reductase (NADPH) (n-C8:0) (EAR80y), EC 2.3.1.86
   H+ + NADPH + Trans-Oct-2-enoyl-[acyl-carrier protein] → NADP+ + Octanoyl-ACP (n-C8:0ACP)  (cytosol)
   Genes: WP_006276413.1

12. 3-oxoacyl-[acyl-carrier-protein] synthase (n-C10:0) (3OAS100), EC 2.3.1.86
   H+ + Malonyl-[acyl-carrier protein] + Octanoyl-ACP (n-C8:0ACP) → 3-Oxodecanoyl-[acyl-carrier protein] + Acyl carrier protein + CO2  (cytosol)
   Genes: WP_006278217.1 or WP_006278282.1

13. 3-oxoacyl-[acyl-carrier-protein] reductase (n-C10:0) (3OAR100), EC 2.3.1.86
   3-Oxodecanoyl-[acyl-carrier protein] + H+ + NADPH ⇌ (R)-3-Hydroxydecanoyl-[acyl-carrier protein] + NADP+  (cytosol)
   Genes: WP_006276487.1 or WP_006276866.1 or WP_006278496.1 or WP_006278820.1

14. 3-hydroxyacyl-[acyl-carrier-protein] dehydratase (n-C10:0) (3HAD100), EC 4.2.1.59
   (R)-3-Hydroxydecanoyl-[acyl-carrier protein] → H2O + Trans-Dec-2-enoyl-[acyl-carrier protein]  (cytosol)
   Genes: WP_006276944.1

15. Enoyl-[acyl-carrier-protein] reductase (NADPH) (n-C10:0) (EAR100y), EC 2.3.1.86
   H+ + NADPH + Trans-Dec-2-enoyl-[acyl-carrier protein] → Decanoyl-ACP (n-C10:0ACP) + NADP+  (cytosol)
   Genes: WP_006276413.1

16. 3-oxoacyl-[acyl-carrier-protein] synthase (n-C12:0) (3OAS120), EC 2.3.1.86
   Decanoyl-ACP (n-C10:0ACP) + H+ + Malonyl-[acyl-carrier protein] → 3-Oxododecanoyl-[acyl-carrier protein] + Acyl carrier protein + CO2  (cytosol)
   Genes: WP_006278217.1 or WP_006278282.1

17. 3-oxoacyl-[acyl-carrier-protein] reductase (n-C12:0) (3OAR120), EC 2.3.1.86
   3-Oxododecanoyl-[acyl-carrier protein] + H+ + NADPH ⇌ (R)-3-Hydroxydodecanoyl-[acyl-carrier protein] + NADP+  (cytosol)
   Genes: WP_006276487.1 or WP_006276866.1 or WP_006278496.1 or WP_006278820.1

18. 3-hydroxyacyl-[acyl-carrier-protein] dehydratase (n-C12:0) (3HAD120), EC 4.2.1.59
   (R)-3-Hydroxydodecanoyl-[acyl-carrier protein] → H2O + Trans-Dodec-2-enoyl-[acyl-carrier protein]  (cytosol)
   Genes: WP_006276944.1

19. Enoyl-[acyl-carrier-protein] reductase (NADPH) (n-C12:0) (EAR120y), EC 2.3.1.86
   H+ + NADPH + Trans-Dodec-2-enoyl-[acyl-carrier protein] → Dodecanoyl-ACP (n-C12:0ACP) + NADP+  (cytosol)
   Genes: WP_006276413.1

20. 3-oxoacyl-[acyl-carrier-protein] synthase (n-C14:0) (3OAS140), EC 2.3.1.86
   Dodecanoyl-ACP (n-C12:0ACP) + H+ + Malonyl-[acyl-carrier protein] → 3-Oxotetradecanoyl-[acyl-carrier protein] + Acyl carrier protein + CO2  (cytosol)
   Genes: WP_006278217.1 or WP_006278282.1

21. 3-oxoacyl-[acyl-carrier-protein] reductase (n-C14:0) (3OAR140), EC 2.3.1.86
   3-Oxotetradecanoyl-[acyl-carrier protein] + H+ + NADPH ⇌ (R)-3-Hydroxytetradecanoyl-[acyl-carrier protein] + NADP+  (cytosol)
   Genes: WP_006276487.1 or WP_006276866.1 or WP_006278496.1 or WP_006278820.1

22. 3-hydroxyacyl-[acyl-carrier-protein] dehydratase (n-C14:0) (3HAD140), EC 4.2.1.59
   (R)-3-Hydroxytetradecanoyl-[acyl-carrier protein] → H2O + Trans-Tetradec-2-enoyl-[acyl-carrier protein]  (cytosol)
   Genes: WP_006276944.1

23. Enoyl-[acyl-carrier-protein] reductase (NADPH) (n-C14:0) (EAR140y), EC 2.3.1.86
   H+ + NADPH + Trans-Tetradec-2-enoyl-[acyl-carrier protein] → Myristoyl-ACP (n-C14:0ACP) + NADP+  (cytosol)
   Genes: WP_006276413.1

24. 3-oxoacyl-[acyl-carrier-protein] synthase (n-C16:0) (3OAS160), EC 2.3.1.86
   H+ + Malonyl-[acyl-carrier protein] + Myristoyl-ACP (n-C14:0ACP) → 3-Oxohexadecanoyl-[acyl-carrier protein] + Acyl carrier protein + CO2  (cytosol)
   Genes: WP_006278217.1 or WP_006278282.1

25. 3-oxoacyl-[acyl-carrier-protein] reductase (n-C16:0) (3OAR160), EC 2.3.1.86
   3-Oxohexadecanoyl-[acyl-carrier protein] + H+ + NADPH ⇌ R-3-hydroxypalmitoyl-[acyl-carrier protein] + NADP+  (cytosol)
   Genes: WP_006276487.1 or WP_006276866.1 or WP_006278496.1 or WP_006278820.1

26. 3-hydroxyacyl-[acyl-carrier-protein] dehydratase (n-C16:0) (3HAD160), EC 4.2.1.59
   R-3-hydroxypalmitoyl-[acyl-carrier protein] → H2O + Trans-Hexadec-2-enoyl-[acyl-carrier protein]  (cytosol)
   Genes: WP_006276944.1

27. Enoyl-[acyl-carrier-protein] reductase (NADPH) (n-C16:0) (EAR160y), EC 1.3.1.10
   H+ + NADPH + Trans-Hexadec-2-enoyl-[acyl-carrier protein] → NADP+ + Palmitoyl-ACP (n-C16:0ACP)  (cytosol)
   Genes: WP_006276413.1

28. 3-oxoacyl-[acyl-carrier-protein] synthase (n-C18:0) (3OAS180), EC 2.3.1.41
   H+ + Malonyl-[acyl-carrier protein] + Palmitoyl-ACP (n-C16:0ACP) → 3-Oxooctadecanoyl-[acyl-carrier protein] + Acyl carrier protein + CO2  (cytosol)
   Genes: WP_006278217.1 or WP_006278282.1

29. 3-oxoacyl-[acyl-carrier-protein] reductase (n-C18:0) (3OAR180), EC 1.1.1.100
   3-Oxooctadecanoyl-[acyl-carrier protein] + H+ + NADPH ⇌ (R)-3-Hydroxyoctadecanoyl-[acyl-carrier protein] + NADP+  (cytosol)
   Genes: WP_006276487.1 or WP_006276866.1 or WP_006278496.1 or WP_006278820.1

30. 3-hydroxyacyl-[acyl-carrier-protein] dehydratase (n-C18:0) (3HAD180), EC 4.2.1.61
   (R)-3-Hydroxyoctadecanoyl-[acyl-carrier protein] → H2O + Trans-octadec-2-enoyl-[acyl-carrier protein]  (cytosol)
   Genes: WP_006276944.1

31. Enoyl-[acyl-carrier-protein] reductase (NADPH) (n-C18:0) (EAR180y), EC 1.3.1.10
   H+ + NADPH + Trans-octadec-2-enoyl-[acyl-carrier protein] → NADP+ + Octadecanoyl-ACP (n-C18:0ACP)  (cytosol)
   Genes: WP_006276413.1

32. Acyl-[acyl-carrier-protein] synthetase (n-C14:0) (AACPS1), EC 6.2.1.20
   Acyl carrier protein + ATP + Tetradecanoate (n-C14:0) → AMP + Myristoyl-ACP (n-C14:0ACP) + Diphosphate  (cytosol)
   Genes: WP_040008567.1

33. Acyl-[acyl-carrier-protein] synthetase  (n-C14:1) (AACPS2), EC 6.2.1.20
   Acyl carrier protein + ATP + Tetradecenoate (n-C14:1) → AMP + Diphosphate + Cis-tetradec-7-enoyl-[acyl-carrier protein] (n-C14:1)  (cytosol)
   Genes: WP_040008567.1

34. 3-oxoacyl-[acyl-carrier-protein] synthase (n-C16:1) (3OAS161), EC 2.3.1.41
   H+ + Malonyl-[acyl-carrier protein] + Cis-tetradec-7-enoyl-[acyl-carrier protein] (n-C14:1) → 3-oxo-cis-palm-9-eoyl-[acyl-carrier protein] + Acyl carrier protein + CO2  (cytosol)
   Genes: WP_006278217.1 or WP_006278282.1

35. 3-oxoacyl-[acyl-carrier-protein] reductase (n-C16:1) (3OAR161), EC 1.1.1.100
   3-oxo-cis-palm-9-eoyl-[acyl-carrier protein] + H+ + NADPH → (R)-3-hydroxy-cis-palm-9-eoyl-[acyl-carrier protein] + NADP+  (cytosol)
   Genes: WP_006276487.1 or WP_006276866.1 or WP_006278496.1 or WP_006278820.1

36. 3-hydroxyacyl-[acyl-carrier-protein] dehydratase (n-C16:1) (3HAD161), EC 4.2.1.61
   (R)-3-hydroxy-cis-palm-9-eoyl-[acyl-carrier protein] → H2O + Trans-3-cis-9-palmitoleoyl-[acyl-carrier protein]  (cytosol)
   Genes: WP_006276944.1

37. Enoyl-[acyl-carrier-protein] reductase (NADPH) (n-C16:1) (EAR161y), EC 1.3.1.10
   H+ + NADPH + Trans-3-cis-9-palmitoleoyl-[acyl-carrier protein] → Cis-hexadec-9-enoyl-[acyl-carrier protein] (n-C16:1) + NADP+  (cytosol)
   Genes: WP_006276413.1

38. 3-oxoacyl-[acyl-carrier-protein] synthase (n-C18:1) (3OAS181), EC 2.3.1.179
   H+ + Cis-hexadec-9-enoyl-[acyl-carrier protein] (n-C16:1) + Malonyl-[acyl-carrier protein] → 3-oxo-cis-vacc-11-enoyl-[acyl-carrier protein] + Acyl carrier protein + CO2  (cytosol)
   Genes: WP_006278217.1 or WP_006278282.1

39. 3-oxoacyl-[acyl-carrier-protein] reductase (n-C18:1) (3OAR181), EC 1.1.1.100
   3-oxo-cis-vacc-11-enoyl-[acyl-carrier protein] + H+ + NADPH → (R)-3-hydroxy-cis-vacc-11-enoyl-[acyl-carrier protein] + NADP+  (cytosol)
   Genes: WP_006276487.1 or WP_006276866.1 or WP_006278496.1 or WP_006278820.1

40. 3-hydroxyacyl-[acyl-carrier-protein] dehydratase (n-C18:1) (3HAD181), EC 4.2.1.61
   (R)-3-hydroxy-cis-vacc-11-enoyl-[acyl-carrier protein] → H2O + Trans-3-cis-11-vacceoyl-[acyl-carrier protein]  (cytosol)
   Genes: WP_006276944.1

41. Enoyl-[acyl-carrier-protein] reductase (NADPH) (n-C18:1) (EAR181y), EC 1.3.1.10
   H+ + NADPH + Trans-3-cis-11-vacceoyl-[acyl-carrier protein] → NADP+ + Cis-octadec-11-enoyl-[acyl-carrier protein] (n-C18:1)  (cytosol)
   Genes: WP_006276413.1

42. Acyl-[acyl-carrier-protein] synthetase  (n-C16:0) (AACPS3), EC 6.2.1.20
   Acyl carrier protein + ATP + Hexadecanoate (n-C16:0) → AMP + Palmitoyl-ACP (n-C16:0ACP) + Diphosphate  (cytosol)
   Genes: WP_040008567.1

43. Acyl-[acyl-carrier-protein] synthetase  (n-C16:1) (AACPS4)
   Acyl carrier protein + ATP + Hexadecenoate (n-C16:1) → AMP + Cis-hexadec-9-enoyl-[acyl-carrier protein] (n-C16:1) + Diphosphate  (cytosol)
   Genes: WP_040008567.1

44. Acyl-[acyl-carrier-protein] synthetase  (n-C18:1) (AACPS5)
   Acyl carrier protein + ATP + Octadecenoate (n-C18:1) → AMP + Cis-octadec-11-enoyl-[acyl-carrier protein] (n-C18:1) + Diphosphate  (cytosol)
   Genes: WP_040008567.1

45. Acyl-[acyl-carrier-protein] synthetase  (n-C18:0) (AACPS6), EC 6.2.1.20
   Acyl carrier protein + ATP + Octadecanoate (n-C18:0) → AMP + Octadecanoyl-ACP (n-C18:0ACP) + Diphosphate  (cytosol)
   Genes: WP_040008567.1

46. Acyl-[acyl-carrier-protein] synthetase  (n-C12:0) (AACPS7), EC 6.2.1.
   Acyl carrier protein + ATP + Dodecanoate (n-C12:0) → AMP + Dodecanoyl-ACP (n-C12:0ACP) + Diphosphate  (cytosol)
   Genes: WP_040008567.1

47. Acyl-[acyl-carrier-protein] synthetase  (n-C10:0) (AACPS8), EC 6.2.1.20
   Acyl carrier protein + ATP + Decanoate (n-C10:0) → AMP + Decanoyl-ACP (n-C10:0ACP) + Diphosphate  (cytosol)
   Genes: WP_040008567.1

48. Fatty-acyl-ACP hydrolase (FA100ACPHi), EC 3.1.2.21
   Decanoyl-ACP (n-C10:0ACP) + H2O → Acyl carrier protein + Decanoate (n-C10:0) + H+  (cytosol)

49. Acyl-[acyl-carrier-protein] synthetase  (n-C8:0) (AACPS9), EC 6.2.1.
   Acyl carrier protein + ATP + Octanoate (n-C8:0) → AMP + Octanoyl-ACP (n-C8:0ACP) + Diphosphate  (cytosol)
   Genes: WP_040008567.1

50. Fatty-acyl-ACP hydrolase (FA80ACPHi), EC 3.1.2.21
   H2O + Octanoyl-ACP (n-C8:0ACP) → Acyl carrier protein + H+ + Octanoate (n-C8:0)  (cytosol)

51. Trans-2-decenoyl-ACP isomerase (T2DECAI)
   Trans-Dec-2-enoyl-[acyl-carrier protein] ⇌ Cis-dec-3-enoyl-[acyl-carrier protein] (n-C10:1)  (cytosol)

52. 3-oxoacyl-[acyl-carrier-protein] synthase (n-C12:1) (3OAS121), EC 2.3.1.41
   Cis-dec-3-enoyl-[acyl-carrier protein] (n-C10:1) + H+ + Malonyl-[acyl-carrier protein] → 3-oxo-cis-dodec-5-enoyl-[acyl-carrier protein] + Acyl carrier protein + CO2  (cytosol)
   Genes: WP_006278217.1 or WP_006278282.1

53. 3-oxoacyl-[acyl-carrier-protein] reductase (n-C12:1) (3OAR121), EC 1.1.1.100
   3-oxo-cis-dodec-5-enoyl-[acyl-carrier protein] + H+ + NADPH → (R)-3-hydroxy-cis-dodec-5-enoyl-[acyl-carrier protein] + NADP+  (cytosol)
   Genes: WP_006276487.1 or WP_006276866.1 or WP_006278496.1 or WP_006278820.1

54. 3-hydroxyacyl-[acyl-carrier-protein] dehydratase (n-C12:1) (3HAD121), EC 4.2.1.61
   (R)-3-hydroxy-cis-dodec-5-enoyl-[acyl-carrier protein] → H2O + Trans-3-cis-5-dodecenoyl-[acyl-carrier protein]  (cytosol)
   Genes: WP_006276944.1

55. Enoyl-[acyl-carrier-protein] reductase (NADPH) (n-C12:1) (EAR121y), EC 1.3.1.10
   H+ + NADPH + Trans-3-cis-5-dodecenoyl-[acyl-carrier protein] → Cis-dodec-5-enoyl-[acyl-carrier protein] (n-C12:1) + NADP+  (cytosol)
   Genes: WP_006276413.1

56. 3-oxoacyl-[acyl-carrier-protein] synthase (n-C14:1) (3OAS141), EC 2.3.1.41
   Cis-dodec-5-enoyl-[acyl-carrier protein] (n-C12:1) + H+ + Malonyl-[acyl-carrier protein] → 3-oxo-cis-myristol-7-eoyl-[acyl-carrier protein] + Acyl carrier protein + CO2  (cytosol)
   Genes: WP_006278217.1 or WP_006278282.1

57. 3-oxoacyl-[acyl-carrier-protein] reductase (n-C14:1) (3OAR141), EC 1.1.1.100
   3-oxo-cis-myristol-7-eoyl-[acyl-carrier protein] + H+ + NADPH → (R)-3-hydroxy-cis-myristol-7-eoyl-[acyl-carrier protein] + NADP+  (cytosol)
   Genes: WP_006276487.1 or WP_006276866.1 or WP_006278496.1 or WP_006278820.1

58. 3-hydroxyacyl-[acyl-carrier-protein] dehydratase (n-C14:1) (3HAD141), EC 4.2.1.61
   (R)-3-hydroxy-cis-myristol-7-eoyl-[acyl-carrier protein] → H2O + Trans-3-cis-7-myristoleoyl-[acyl-carrier protein]  (cytosol)
   Genes: WP_006276944.1

59. Enoyl-[acyl-carrier-protein] reductase (NADPH) (n-C14:1) (EAR141y), EC 1.3.1.10
   H+ + NADPH + Trans-3-cis-7-myristoleoyl-[acyl-carrier protein] → NADP+ + Cis-tetradec-7-enoyl-[acyl-carrier protein] (n-C14:1)  (cytosol)
   Genes: WP_006276413.1

60. D-alanine-D-alanine ligase (reversible) (ALAALAr), EC 6.3.2.4
   2 D-Alanine + ATP ⇌ ADP + D-Alanyl-D-alanine + H+ + Phosphate  (cytosol)
   Genes: WP_006276828.1

61. UDP-N-acetylmuramoyl-L-alanyl-D-glutamyl-meso-2,6-diaminopimeloyl-D-alanyl-D-alanine synthetase (UGMDDS), EC 6.3.2.10
   D-Alanyl-D-alanine + ATP + UDP-N-acetylmuramoyl-L-alanyl-D-gamma-glutamyl-meso-2,6-diaminopimelate → ADP + H+ + Phosphate + UDP-N-acetylmuramoyl-L-alanyl-D-glutamyl-meso-2,6-diaminopimeloyl-D-alanyl-D-alanine  (cytosol)
   Genes: WP_006276482.1

62. Phospho-N-acetylmuramoyl-pentapeptide-transferase (meso-2,6-diaminopimelate) (PAPPT3), EC 2.7.8.13
   Undecaprenyl phosphate + UDP-N-acetylmuramoyl-L-alanyl-D-glutamyl-meso-2,6-diaminopimeloyl-D-alanyl-D-alanine → Undecaprenyl-diphospho-N-acetylmuramoyl-L-alanyl-D-glutamyl-meso-2,6-diaminopimeloyl-D-alanyl-D-alanine + UMP  (cytosol)
   Genes: WP_040008001.1

63. UDP-N-acetylglucosamine-N-acetylmuramyl-(pentapeptide)pyrophosphoryl-undecaprenol N-acetylglucosamine transferase (UAGPT3), EC 2.4.1.227
   UDP-N-acetyl-D-glucosamine + Undecaprenyl-diphospho-N-acetylmuramoyl-L-alanyl-D-glutamyl-meso-2,6-diaminopimeloyl-D-alanyl-D-alanine → H+ + Undecaprenyl-diphospho-N-acetylmuramoyl-(N-acetylglucosamine)-L-ala-D-glu-meso-2,6-diaminopimeloyl-D-ala-D-ala + UDP  (cytosol)
   Genes: WP_006276704.1

64. PBP substrate translocator (UAAGMDt)
   Undecaprenyl-diphospho-N-acetylmuramoyl-(N-acetylglucosamine)-L-ala-D-glu-meso-2,6-diaminopimeloyl-D-ala-D-ala [cytosol] ⇌ Undecaprenyl-diphospho-N-acetylmuramoyl-(N-acetylglucosamine)-L-ala-D-glu-meso-2,6-diaminopimeloyl-D-ala-D-ala [extracellular space]

65. Ethanolamine ammonia-lyase (ETHAAL), EC 4.3.1.7
   Ethanolamine → Acetaldehyde + Ammonium  (cytosol)

66. Fatty-acid-CoA thioesterase (octadecenoate) (FACOAE181)
   H2O + Octadecenoyl-CoA (n-C18:1CoA) → CoA + H+ + Octadecenoate (n-C18:1)  (cytosol)

67. Fatty-acid-CoA ligase (tetradecanoate transport via vectoral Co-A coupling) (FACOAL140t2pp)
   ATP [cytosol] + CoA [cytosol] + H+ [periplasm] + Tetradecanoate (n-C14:0) [periplasm] → AMP [cytosol] + H+ [cytosol] + Diphosphate [cytosol] + Tetradecanoyl-CoA (n-C14:0CoA) [cytosol]

68. Fatty-acid-CoA ligase (tetradecenoate transport via vectoral Co-A coupling) (FACOAL141t2pp)
   ATP [cytosol] + CoA [cytosol] + H+ [periplasm] + Tetradecenoate (n-C14:1) [periplasm] → AMP [cytosol] + H+ [cytosol] + Diphosphate [cytosol] + Tetradecenoyl-CoA (n-C14:1CoA) [cytosol]

69. Fatty-acid-CoA thioesterase (tetradecenoate) (FACOAE141)
   H2O + Tetradecenoyl-CoA (n-C14:1CoA) → CoA + H+ + Tetradecenoate (n-C14:1)  (cytosol)

70. Fatty-acid-CoA ligase (hexadecanoate transport via vectoral Co-A coupling) (FACOAL160t2pp)
   ATP [cytosol] + CoA [cytosol] + H+ [periplasm] + Hexadecanoate (n-C16:0) [periplasm] → AMP [cytosol] + H+ [cytosol] + Palmitoyl-CoA (n-C16:0CoA) [cytosol] + Diphosphate [cytosol]

71. Fatty-acid-CoA ligase (hexadecenoate transport via vectoral Co-A coupling) (FACOAL161t2pp)
   ATP [cytosol] + CoA [cytosol] + H+ [periplasm] + Hexadecenoate (n-C16:1) [periplasm] → AMP [cytosol] + H+ [cytosol] + Hexadecenoyl-CoA (n-C16:1CoA) [cytosol] + Diphosphate [cytosol]

72. Fatty-acid-CoA thioesterase (hexadecenoate) (FACOAE161)
   H2O + Hexadecenoyl-CoA (n-C16:1CoA) → CoA + H+ + Hexadecenoate (n-C16:1)  (cytosol)

73. Fatty-acid-CoA ligase (octadecanoate transport via vectoral Co-A coupling) (FACOAL180t2pp)
   ATP [cytosol] + CoA [cytosol] + H+ [periplasm] + Octadecanoate (n-C18:0) [periplasm] → AMP [cytosol] + H+ [cytosol] + Diphosphate [cytosol] + Stearoyl-CoA (n-C18:0CoA) [cytosol]

74. Glucosamine-1-phosphate N-acetyltransferase (G1PACT), EC 2.3.1.157
   Acetyl-CoA + D-Glucosamine 1-phosphate → N-Acetyl-D-glucosamine 1-phosphate + CoA + H+  (cytosol)
   Genes: WP_006277306.1

75. UDP-N-acetylglucosamine diphosphorylase (UAGDP), EC 2.7.7.23
   N-Acetyl-D-glucosamine 1-phosphate + H+ + UTP → Diphosphate + UDP-N-acetyl-D-glucosamine  (cytosol)
   Genes: WP_006277306.1

76. UDP-N-acetylglucosamine 1-carboxyvinyltransferase (UAGCVT), EC 2.5.1.7
   Phosphoenolpyruvate + UDP-N-acetyl-D-glucosamine → Phosphate + UDP-N-acetyl-3-O-(1-carboxyvinyl)-D-glucosamine  (cytosol)
   Genes: WP_006275562.1

77. UDP-N-acetylenolpyruvoylglucosamine reductase (UAPGR), EC 1.3.1.98
   H+ + NADPH + UDP-N-acetyl-3-O-(1-carboxyvinyl)-D-glucosamine → NADP+ + UDP-N-acetylmuramate  (cytosol)
   Genes: WP_006279112.1

78. UDP-N-acetylmuramoyl-L-alanine synthetase (UAMAS), EC 6.3.2.8
   L-Alanine + ATP + UDP-N-acetylmuramate → ADP + H+ + Phosphate + UDP-N-acetylmuramoyl-L-alanine  (cytosol)
   Genes: WP_006279111.1

79. UDP-N-acetylmuramoyl-L-alanyl-D-glutamate synthetase (UAMAGS), EC 6.3.2.9
   ATP + D-Glutamate + UDP-N-acetylmuramoyl-L-alanine → ADP + H+ + Phosphate + UDP-N-acetylmuramoyl-L-alanyl-D-glutamate  (cytosol)
   Genes: WP_006276455.1

80. UDP-N-acetylmuramoyl-L-alanyl-D-glutamyl-meso-2,6-diaminopimelate synthetase (UAAGDS), EC 6.3.2.13
   Meso-2,6-Diaminoheptanedioate + ATP + UDP-N-acetylmuramoyl-L-alanyl-D-glutamate → ADP + H+ + Phosphate + UDP-N-acetylmuramoyl-L-alanyl-D-gamma-glutamyl-meso-2,6-diaminopimelate  (cytosol)
   Genes: WP_006276873.1 or WP_040008833.1

81. Alpha-D-glucose cytidylyltransferase (G1PCTYT), EC 2.7.7.33
   CTP + D-Glucose 1-phosphate + H+ ⇌ Diphosphate + CDP-glucose  (cytosol)
   Genes: WP_006277200.1

82. CDP glucose 4 6 dehydratase (CDPGLC46DH), EC 4.2.1.45
   CDP-glucose → H2O + CDP-4-dehydro-6-deoxy-D-glucose  (cytosol)

83. CDP 4 dehydro 6 deoxyglucose reductase (CDP4D6DGLCRx)
   H+ + NADH + CDP-4-dehydro-6-deoxy-D-glucose → H2O + NAD+ + CDP-4-dehydro-3-6-dideoxy-D-glucose  (cytosol)

84. CDP abequose synthase (CDPABEQS)
   H+ + NADH + CDP-4-dehydro-3-6-dideoxy-D-glucose → NAD+ + CDP-abequose  (cytosol)

85. Abequosyl transferase (UDCPAT)
   CDP-abequose + Undecaprenyl diphosphate galactose-rhamnose-mannose → CDP + H+ + Undecaprenyl diphosphate galactose-rhamnose-mannose-abequose  (cytosol)

86. O-antigen Acetyl-Transferase (OACT)
   Acetyl-CoA + Undecaprenyl diphosphate galactose-rhamnose-mannose-abequose → CoA + Undecaprenyl diphosphate galactose-rhamnose-mannose-abequose-acetyl  (cytosol)

87. Glucose-1-phosphate thymidylyltransferase (G1PTT), EC 2.7.7.24
   DTTP + D-Glucose 1-phosphate + H+ → DTDPglucose + Diphosphate  (cytosol)
   Genes: WP_006275625.1 or WP_006276718.1 or WP_006277200.1

88. DTDPglucose 4,6-dehydratase (TDPGDH), EC 4.2.1.46
   DTDPglucose → DTDP-4-dehydro-6-deoxy-D-glucose + H2O  (cytosol)
   Genes: WP_006275624.1 or WP_006276627.1 or WP_006278306.1 or WP_006278606.1

89. DTDP-4-dehydrorhamnose 3,5-epimerase (TDPDRE), EC 5.1.3.13
   DTDP-4-dehydro-6-deoxy-D-glucose → DTDP-4-dehydro-6-deoxy-L-mannose  (cytosol)
   Genes: WP_006275626.1 or WP_006277194.1

90. DTDP-4-dehydrorhamnose reductase (TDPDRR), EC 1.1.1.133
   DTDP-4-dehydro-6-deoxy-L-mannose + H+ + NADPH → DTDP-L-rhamnose + NADP+  (cytosol)
   Genes: WP_006275627.1

91. Rhamnosyl transferase (UDCPRT)
   DTDP-L-rhamnose + Undecaprenyl diphosphate galactose → DTDP + H+ + Undecaprenyl diphosphate galactose-rhamnose  (cytosol)

92. Mannosyl transferase (UDCPMT)
   GDP-D-mannose + Undecaprenyl diphosphate galactose-rhamnose → GDP + H+ + Undecaprenyl diphosphate galactose-rhamnose-mannose  (cytosol)

93. UTP-glucose-1-phosphate uridylyltransferase (irreversible) (GALUi), EC 2.7.7.9
   D-Glucose 1-phosphate + H+ + UTP → Diphosphate + UDPglucose  (cytosol)

94. UDPglucose 6-dehydrogenase (UDPGD), EC 1.1.1.22
   H2O + 2 NAD+ + UDPglucose → 3 H+ + 2 NADH + UDP-D-glucuronate  (cytosol)
   Genes: WP_006278548.1

95. Glutamine-fructose-6-phosphate transaminase (GF6PTA), EC 2.6.1.16
   D-Fructose 6-phosphate + L-Glutamine → D-Glucosamine 6-phosphate + L-Glutamate  (cytosol)
   Genes: WP_006275842.1

96. Phosphoglucosamine mutase (PGAMT), EC 5.4.2.10
   D-Glucosamine 1-phosphate ⇌ D-Glucosamine 6-phosphate  (cytosol)
   Genes: WP_006278278.1

97. Glutamate racemase (GLUR), EC 5.1.1.3
   D-Glutamate ⇌ L-Glutamate  (cytosol)
   Genes: WP_006278378.1

98. Myo-inositol 1-phosphatase (MI1PP), EC 3.1.3.25
   H2O + 1D-myo-Inositol 1-phosphate → Myo-Inositol + Phosphate  (cytosol)
   Genes: WP_040008894.1

99. Undecaprenyl-diphosphatase (UDCPDP)
   H2O + Undecaprenyl diphosphate → H+ + Phosphate + Undecaprenyl phosphate  (cytosol)
   Genes: WP_006276336.1

100. Undecaprenol-phosphate galactosephosphotransferase (UDCPGT)
   2 H+ + Undecaprenyl phosphate + UDPgalactose → UMP + Undecaprenyl diphosphate galactose  (cytosol)

101. GDP-mannose phyrophosphatase (GDPMNP), EC 3.6.1.21
   GDP-D-mannose + H2O → GMP + 2 H+ + D-Mannose 1-phosphate  (cytosol)

102. Mannose-1-phosphate guanylyltransferase (GDP) (MAN1PT2), EC 2.7.7.22
   GDP + H+ + D-Mannose 1-phosphate → GDP-D-mannose + Phosphate  (cytosol)
   Genes: WP_006276504.1

Genes: WP_006276944.1, WP_006276487.1, WP_006276866.1, WP_006278496.1, WP_006278820.1, WP_006278217.1, WP_006278282.1, WP_040008567.1, WP_006276828.1, WP_006276413.1, WP_006277306.1, WP_006277200.1, WP_006275625.1, WP_006276718.1, WP_006275842.1, WP_006278378.1, WP_006276504.1, WP_040008894.1, WP_040008001.1, WP_006278278.1, WP_006275626.1, WP_006277194.1, WP_006275627.1, WP_006275624.1, WP_006276627.1, WP_006278306.1, WP_006278606.1, WP_006276873.1, WP_040008833.1, WP_006275562.1, WP_006276704.1, WP_006276455.1, WP_006279111.1, WP_006279112.1, WP_006276336.1, WP_006278548.1, WP_006276482.1